Tyrosine, Tryptophan, and Phenylalanine Metabolism in Commensalibacter intestini A911
Subsystem of EMBL GEMs Commensalibacter intestini A911, a genome-scale metabolic model of Commensalibacter intestini A911. It holds 20 reactions and 20 genes.
The model file names no subsystems; reactions are grouped by the subsystem or pathway that their identifiers have in BiGG, VMH, KEGG or MetaCyc, so a group may be only a fragment of its pathway.

reaction | equation | compartment | EC | gene rule | PMID
3-deoxy-D-arabino-heptulosonate 7-phosphate synthetase | D-Erythrose 4-phosphate + H2O + Phosphoenolpyruvate -> 2-Dehydro-3-deoxy-D-arabino-heptonate 7-phosphate + Phosphate | cytosol | 2.5.1.54 | WP_008853359.1 | -
3-dehydroquinate synthase | 2-Dehydro-3-deoxy-D-arabino-heptonate 7-phosphate -> 3-Dehydroquinate + Phosphate | cytosol | 4.2.3.4 | WP_008853273.1 | -
3-dehydroquinate dehydratase, irreversible | 3-Dehydroquinate -> 3-Dehydroshikimate + H2O | cytosol | 4.2.1.10 | WP_040364198.1 | -
Shikimate dehydrogenase | 3-Dehydroshikimate + H+ + Nicotinamide adenine dinucleotide phosphate - reduced <-> Nicotinamide adenine dinucleotide phosphate + Shikimate | cytosol | 1.1.1.282 | WP_008853848.1 | -
Shikimate kinase | ATP + Shikimate -> ADP + H+ + Shikimate 5-phosphate | cytosol | 2.7.1.71 | - | -
3-phosphoshikimate 1-carboxyvinyltransferase | Phosphoenolpyruvate + Shikimate 5-phosphate <-> 5-O-(1-Carboxyvinyl)-3-phosphoshikimate + Phosphate | cytosol | 2.5.1.19 | WP_008854183.1 | -
Chorismate synthase | 5-O-(1-Carboxyvinyl)-3-phosphoshikimate -> Chorismate + Phosphate | cytosol | 4.2.3.5 | WP_040364216.1 | -
Anthranilate synthase | Chorismate + L-Glutamine -> Anthranilate + L-Glutamate + H+ + Pyruvate | cytosol | 4.1.3.27 | WP_008854702.1 or (WP_008853808.1 and WP_008853809.1) | -
Anthranilate phosphoribosyltransferase | Anthranilate + 5-Phospho-alpha-D-ribose 1-diphosphate -> Diphosphate + N-(5-Phospho-D-ribosyl)anthranilate | cytosol | 2.4.2.18 | WP_008853807.1 | -
Phosphoribosylanthranilate isomerase (irreversible) | N-(5-Phospho-D-ribosyl)anthranilate -> 1-(2-Carboxyphenylamino)-1-deoxy-D-ribulose 5-phosphate | cytosol | 5.3.1.24 | WP_008854794.1 | -
Indole-3-glycerol-phosphate synthase | 1-(2-Carboxyphenylamino)-1-deoxy-D-ribulose 5-phosphate + H+ -> C'-(3-Indolyl)-glycerol 3-phosphate + CO2 + H2O | cytosol | 4.1.1.48 | WP_008853806.1 | -
Tryptophan synthase (indoleglycerol phosphate) | C'-(3-Indolyl)-glycerol 3-phosphate + L-Serine -> Glyceraldehyde 3-phosphate + H2O + L-Tryptophan | cytosol | 4.2.1.20 | WP_008854583.1 and WP_008854584.1 | -
Tryptophan synthase (indoleglycerol phosphate) | C'-(3-Indolyl)-glycerol 3-phosphate -> Glyceraldehyde 3-phosphate + Indole | cytosol | 4.2.1.20 | WP_008854584.1 | -
Tryptophan synthase (indole) | Indole + L-Serine -> H2O + L-Tryptophan | cytosol | 4.2.1.20 | WP_008854583.1 | -
Phenylalanine transaminase | 2-Oxoglutarate + L-Phenylalanine <-> L-Glutamate + Phenylpyruvate | cytosol | 2.6.1.9 | WP_008853413.1 or WP_008855119.1 | -
Tyrosine transaminase | 2-Oxoglutarate + L-Tyrosine <-> 3-(4-Hydroxyphenyl)pyruvate + L-Glutamate | cytosol | 2.6.1.1, 2.6.1.5, 2.6.1.57 | WP_008853413.1 or WP_008855119.1 | -
Chorismate mutase | Chorismate -> Prephenate | cytosol | 5.4.99.5 | WP_008853128.1 | -
Prephenate dehydrogenase | Nicotinamide adenine dinucleotide + Prephenate -> 3-(4-Hydroxyphenyl)pyruvate + CO2 + Nicotinamide adenine dinucleotide - reduced | cytosol | 1.3.1.12 | WP_008853128.1 or WP_008854183.1 or WP_008854772.1 | -
Prephenate dehydratase | H+ + Prephenate -> CO2 + H2O + Phenylpyruvate | cytosol | 4.2.1.91 | WP_008853780.1 | -
Indole 3 pyruvate decarboxylase | H+ + Indolepyruvate <-> CO2 + Indole 3 acetaldehyde | cytosol | 4.1.1.74 | WP_008853255.1 | -

Genes: WP_008853807.1, WP_008854702.1, WP_008853808.1, WP_008853809.1, WP_008853128.1, WP_040364216.1, WP_008853359.1, WP_008853273.1, WP_040364198.1, WP_008853806.1, WP_008853255.1, WP_008853413.1, WP_008855119.1, WP_008854183.1, WP_008854772.1, WP_008853780.1, WP_008854794.1, WP_008853848.1, WP_008854583.1, WP_008854584.1